A KEGG organism pathway
Organism: Methylocella silvestris (Prokaryotes > Bacteria > Alphaproteobacteria > Methylocella)
Genes are placed on KEGG's reference pathway by orthology. The organism may not use every step.

Reaction sequence 1:
1. Glycine => L-Serine. 5,10-Methylenetetrahydrofolate + Glycine + H2O <=> Tetrahydrofolate + L-Serine (R00945, EC 2.1.2.1). Catalysed by glycine hydroxymethyltransferase: Msil_2110.
2. L-Serine => Hydroxypyruvate. L-Serine + Glyoxylate <=> Hydroxypyruvate + Glycine (R00588, EC 2.6.1.45). Catalysed by alanine-glyoxylate transaminase / serine-glyoxylate transaminase / serine-pyruvate transaminase: Msil_1714, Msil_3400.
3. Hydroxypyruvate => D-Glycerate. D-Glycerate + NAD+ <=> Hydroxypyruvate + NADH + H+ (R01388, EC 1.1.1.29). Catalysed by glycerate dehydrogenase: Msil_1713.
4. D-Glycerate => 2-Phospho-D-glycerate. D-Glycerate + ATP <=> 2-Phospho-D-glycerate + ADP (R08572, EC 2.7.1.165). Catalysed by glycerate 2-kinase: Msil_1715.
5. 2-Phospho-D-glycerate <=> Phosphoenolpyruvate. 2-Phospho-D-glycerate <=> Phosphoenolpyruvate + H2O (R00658, EC 4.2.1.11). Catalysed by enolase 1/2/3: Msil_0515.
6. Phosphoenolpyruvate => Oxaloacetate. Orthophosphate + Oxaloacetate <=> H2O + Phosphoenolpyruvate + CO2 (R00345, EC 4.1.1.31). Catalysed by phosphoenolpyruvate carboxylase: Msil_1819, Msil_1718.
7. Oxaloacetate => (S)-Malate. (S)-Malate + NAD+ <=> Oxaloacetate + NADH + H+ (R00342, EC 1.1.1.37). Catalysed by malate dehydrogenase: Msil_2501.
8. (S)-Malate => L-Malyl-CoA. ATP + (S)-Malate + CoA <=> ADP + Orthophosphate + L-Malyl-CoA (R01256, EC 6.2.1.9). Catalysed by malate-CoA ligase subunit alpha: Msil_1717; malate-CoA ligase subunit beta: Msil_1716.
9. L-Malyl-CoA => Glyoxylate. L-Malyl-CoA <=> Acetyl-CoA + Glyoxylate (R00473, EC 4.1.3.24). Catalysed by malyl-CoA/(S)-citramalyl-CoA lyase: Msil_1719.
10. Glyoxylate => Glycine. Reaction R00588 (Msil_1714, Msil_3400), as in step 2 of reaction sequence 1.

Reaction sequence 2:
1. 3-Phospho-D-glycerate => 3-Phosphonooxypyruvate. 3-Phospho-D-glycerate + NAD+ <=> 3-Phosphonooxypyruvate + NADH + H+ (R01513, EC 1.1.1.95). Catalysed by D-3-phosphoglycerate dehydrogenase / 2-oxoglutarate reductase: Msil_1760.
2. 3-Phosphonooxypyruvate => O-Phospho-L-serine. O-Phospho-L-serine + 2-Oxoglutarate <=> 3-Phosphonooxypyruvate + L-Glutamate (R04173, EC 2.6.1.52). Catalysed by phosphoserine aminotransferase: Msil_1759, Msil_1381.
3. O-Phospho-L-serine => L-Serine. O-Phospho-L-serine + H2O <=> L-Serine + Orthophosphate (R00582, EC 3.1.3.3). Catalysed by phosphoserine phosphatase: Msil_1756.

Reaction sequence 3:
1. Methane => Methanol. Methane + Oxygen + NADH + H+ <=> Methanol + NAD+ + H2O (R01142, EC 1.14.13.25). Catalysed by methane monooxygenase component A alpha chain: Msil_1262; methane monooxygenase component A beta chain: Msil_1263; methane monooxygenase component A gamma chain: Msil_1265; methane monooxygenase regulatory protein B: Msil_1264; methane monooxygenase component C: Msil_1267; methane monooxygenase component D: Msil_1266.
2. Methanol => Formaldehyde. Methanol + 2 Ferricytochrome cL <=> Formaldehyde + 2 Ferrocytochrome cL + 2 H+ (R01146, EC 1.1.2.10, 1.1.2.7). Catalysed by methanol dehydrogenase (cytochrome c) subunit 1: Msil_0471; methanol dehydrogenase (cytochrome c) subunit 2: Msil_0474; lanthanide-dependent methanol dehydrogenase: Msil_3149, Msil_1587, Msil_3387, Msil_2260.

Reaction sequence 4 (genes listed for only part of it):
1. D-Glyceraldehyde 3-phosphate => (5-Formylfuran-3-yl)methyl phosphate. (5-Formylfuran-3-yl)methyl phosphate + Orthophosphate + 2 H2O <=> 2 D-Glyceraldehyde 3-phosphate (R10935, EC 4.2.3.153). Catalysed by (5-formylfuran-3-yl)methyl phosphate synthase: Msil_2396.
2. (5-Formylfuran-3-yl)methyl phosphate => [5-(Aminomethyl)furan-3-yl]methyl phosphate. Reaction R11038. No gene is listed for this step.
3. [5-(Aminomethyl)furan-3-yl]methyl phosphate => [5-(Aminomethyl)furan-3-yl]methyl diphosphate. [5-(Aminomethyl)furan-3-yl]methyl phosphate + ATP <=> [5-(Aminomethyl)furan-3-yl]methyl diphosphate + ADP (R11039, EC 2.7.4.31). Catalysed by 5-(aminomethyl)-3-furanmethanol phosphate kinase: Msil_2395.
4. New starting compound: L-Tyrosine => Tyramine. Reaction R00736. No gene is listed for this step.
5. Tyramine => gamma-Glutamyltyramine. Reaction R10902. No gene is listed for this step.
6. [5-(Aminomethyl)furan-3-yl]methyl diphosphate + gamma-Glutamyltyramine => (4-{4-[2-(gamma-L-Glutamylamino)ethyl]phenoxymethyl}furan-2-yl)methanamine. [5-(Aminomethyl)furan-3-yl]methyl diphosphate + gamma-Glutamyltyramine <=> (4-{4-[2-(gamma-L-Glutamylamino)ethyl]phenoxymethyl}furan-2-yl)methanamine + Diphosphate (R11040, EC 2.5.1.131). Catalysed by (4-(4-[2-(gamma-L-glutamylamino)ethyl]phenoxymethyl)furan-2-yl)methanamine synthase: Msil_2392.

Reaction sequence 5 (genes listed for only part of it):
1. Formaldehyde => Glycerone. Reaction R01440. No gene is listed for this step.
2. Glycerone => Glycerone phosphate. Reaction R01011. No gene is listed for this step.
3. Glycerone phosphate <=> D-Fructose 1,6-bisphosphate. D-Fructose 1,6-bisphosphate <=> Glycerone phosphate + D-Glyceraldehyde 3-phosphate (R01068, EC 4.1.2.13). Catalysed by fructose-bisphosphate aldolase, class II: Msil_1194.
4. D-Fructose 1,6-bisphosphate => D-Fructose 6-phosphate. D-Fructose 1,6-bisphosphate + H2O <=> D-Fructose 6-phosphate + Orthophosphate (R00762, EC 3.1.3.11). Catalysed by fructose-1,6-bisphosphatase I: Msil_1191.

Further reactions:
CO2 => Formylmethanofuran. Formylmethanofuran + 2 Oxidized ferredoxin + H2O <=> Methanofuran + 2 Reduced ferredoxin + CO2 + 2 H+ (R03015, EC 1.2.7.12). Catalysed by formylmethanofuran dehydrogenase subunit A: Msil_2401; formylmethanofuran dehydrogenase subunit B: Msil_2400; formylmethanofuran dehydrogenase subunit C: Msil_2403.
Formylmethanofuran => 5-Formyl-5,6,7,8-tetrahydromethanopterin. Formylmethanofuran + 5,6,7,8-Tetrahydromethanopterin <=> Methanofuran + 5-Formyl-5,6,7,8-tetrahydromethanopterin (R03390, EC 2.3.1.101). Catalysed by formylmethanofuran--tetrahydromethanopterin N-formyltransferase: Msil_2402.
5-Formyl-5,6,7,8-tetrahydromethanopterin <=> 5,10-Methenyltetrahydromethanopterin. 5,10-Methenyltetrahydromethanopterin + H2O <=> 5-Formyl-5,6,7,8-tetrahydromethanopterin + H+ (R03464, EC 3.5.4.27). Catalysed by methenyltetrahydromethanopterin cyclohydrolase: Msil_2387.
Acetate <=> Acetyl phosphate. ATP + Acetate <=> ADP + Acetyl phosphate (R00315, EC 2.7.2.1). Catalysed by acetate kinase: Msil_2978, Msil_2706.
Acetyl phosphate <=> Acetyl-CoA. Acetyl-CoA + Orthophosphate <=> CoA + Acetyl phosphate (R00230, EC 2.3.1.8). Catalysed by phosphate acetyltransferase: Msil_2705.
Acetate <=> Acetyl-CoA. ATP + Acetate + CoA <=> AMP + Diphosphate + Acetyl-CoA (R00235, EC 6.2.1.1). Catalysed by acetyl-CoA synthetase: Msil_1226.
(2R)-3-Sulfolactate => 3-Sulfopyruvate. (2R)-3-Sulfolactate + NAD+ <=> 3-Sulfopyruvate + NADH + H+ (R07136, EC 1.1.1.37). Catalysed by malate dehydrogenase: Msil_2501.
L-Serine => 5,10-Methylenetetrahydromethanopterin. L-Serine + 5,6,7,8-Tetrahydromethanopterin <=> 5,10-Methylenetetrahydromethanopterin + Glycine + H2O (R09099, EC 2.1.2.1). Catalysed by glycine hydroxymethyltransferase: Msil_2110.
5,10-Methylenetetrahydromethanopterin => 5,10-Methenyltetrahydromethanopterin. 5,10-Methylenetetrahydromethanopterin + NADP+ <=> 5,10-Methenyltetrahydromethanopterin + NADPH (R08059, EC 1.5.1.-). Catalysed by methylene-tetrahydromethanopterin dehydrogenase: Msil_2385.
2-Phospho-D-glycerate <=> 3-Phospho-D-glycerate (R01518, EC 5.4.2.11). Catalysed by 2,3-bisphosphoglycerate-dependent phosphoglycerate mutase: Msil_3809; 2,3-bisphosphoglycerate-dependent phosphoglycerate mutase: Msil_2437.
Formate => CO2. Formate + NAD+ <=> H+ + CO2 + NADH (R00519, EC 1.17.1.9). Catalysed by formate dehydrogenase: Msil_2451; formate dehydrogenase major subunit: Msil_3325, Msil_3656; formate dehydrogenase iron-sulfur subunit: Msil_3326, Msil_3655; formate dehydrogenase subunit delta: Msil_3658; formate dehydrogenase subunit gamma: Msil_3327, Msil_3654.
Formylmethanofuran => Formate. Formylmethanofuran + H2O <=> Formate + Methanofuran (R08060, EC 1.2.7.12). Catalysed by formylmethanofuran dehydrogenase subunit A: Msil_2401; formylmethanofuran dehydrogenase subunit B: Msil_2400; formylmethanofuran dehydrogenase subunit C: Msil_2403.
5,6,7,8-Tetrahydromethanopterin + Formaldehyde => 5,10-Methylenetetrahydromethanopterin. 5,6,7,8-Tetrahydromethanopterin + Formaldehyde <=> 5,10-Methylenetetrahydromethanopterin + H2O (R08058, EC 4.2.1.147). Catalysed by 5,6,7,8-tetrahydromethanopterin hydro-lyase: Msil_2390, Msil_1799.
Methylamine => N-Methyl-L-glutamate. Methylamine + L-Glutamate <=> Ammonia + N-Methyl-L-glutamate (R01586, EC 2.1.1.21). Catalysed by methylamine---glutamate N-methyltransferase subunit A: Msil_2632; methylamine---glutamate N-methyltransferase subunit B: Msil_2633; methylamine---glutamate N-methyltransferase subunit C: Msil_2634.
N-Methyl-L-glutamate => Formaldehyde. N-Methyl-L-glutamate + Acceptor + H2O <=> L-Glutamate + Formaldehyde + Reduced acceptor (R00609, EC 1.5.99.5). Catalysed by methylglutamate dehydrogenase subunit A: Msil_2636; methylglutamate dehydrogenase subunit B: Msil_2637; methylglutamate dehydrogenase subunit C: Msil_2638; methylglutamate dehydrogenase subunit D: Msil_2639.
Trimethylamine => Trimethylamine N-oxide. Trimethylamine + NADPH + H+ + Oxygen <=> Trimethylamine N-oxide + NADP+ + H2O (R05623, EC 1.14.13.148). Catalysed by trimethylamine monooxygenase: Msil_3604.

Other genes on the map:
Msil_0472: extracellular solute-binding protein family 3 [K16254]
Msil_3386: extracellular solute-binding protein family 3 [K16254]
Msil_0473: cytochrome c class I [K16255]
Msil_0477: MxaA protein, putative [K16256]
Msil_0478: von Willebrand factor type A [K16257]
Msil_0479: conserved hypothetical protein [K16258]
Msil_0480: von Willebrand factor type A [K16259]
Msil_0481: MxaD protein, putative [K16260]

This pathway is Methane metabolism - Methylocella silvestris.
KEGG pathway msl00680
Class: Metabolism > Energy metabolism

Modules complete in this genome:
Serine biosynthesis, glycerate-3P => serine (M00020)
Formaldehyde assimilation, serine pathway (M00346)
Methane oxidation, methanotroph, methane => formaldehyde (M00174)
